Glyoxylate cycle in Achromobacter pulmonis

Class: Carbohydrate metabolism. Proteins placed by automatic annotation (unreviewed entries).

Sub-pathway: (S)-malate from isocitrate
Step 2 of 2: malate synthase (EC 2.3.3.9). Genes: glcB (C1I89_24890, A0A2N8KD91), glcB (LMG26788_02893, A0A6S7D0H2)
  glyoxylate + acetyl-CoA + H2O = (S)-malate + CoA + H(+) [RHEA:18181]
